Cell cycle organisation > mitosis and meiosis > meiotic recombination > meiotic crossover > class I interference-sensitive crossover pathway
Saccharum spontaneum, MapMan bin assignment (PLAZA 5.0)

Identifier: 13.3.5.5.1
Parent bin: Cell cycle organisation > mitosis and meiosis > meiotic recombination > meiotic crossover
Child terms with annotated genes: Cell cycle organisation > mitosis and meiosis > meiotic recombination > meiotic crossover > class I interference-sensitive crossover pathway > MSH4-MSH5 Holliday junction stabilizing heterodimer (1); Cell cycle organisation > mitosis and meiosis > meiotic recombination > meiotic crossover > class I interference-sensitive crossover pathway > transverse filament protein of synaptonemal complex (ZYP1/ZIP1) (7); Cell cycle organisation > mitosis and meiosis > meiotic recombination > meiotic crossover > class I interference-sensitive crossover pathway > SHOC1-PTD heterodimer (10); Cell cycle organisation > mitosis and meiosis > meiotic recombination > meiotic crossover > class I interference-sensitive crossover pathway > accessory protein (SPO22/ZIP4) (4); Cell cycle organisation > mitosis and meiosis > meiotic recombination > meiotic crossover > class I interference-sensitive crossover pathway > double Holliday junction resolving protein (MLH3) (3); Cell cycle organisation > mitosis and meiosis > meiotic recombination > meiotic crossover > class I interference-sensitive crossover pathway > pachytene checkpoint protein (PCH2/CRC1) (4); Cell cycle organisation > mitosis and meiosis > meiotic recombination > meiotic crossover > class I interference-sensitive crossover pathway > accessory protein (HEI10/ZIP3) (3); Cell cycle organisation > mitosis and meiosis > meiotic recombination > meiotic crossover > class I interference-sensitive crossover pathway > accessory protein (BVF1) (2)

Cell cycle organisation > mitosis and meiosis > meiotic recombination > meiotic crossover > class I interference-sensitive crossover pathway > MSH4-MSH5 Holliday junction stabilizing heterodimer (1):
- Sspon.07G0004930-1A

Cell cycle organisation > mitosis and meiosis > meiotic recombination > meiotic crossover > class I interference-sensitive crossover pathway > transverse filament protein of synaptonemal complex (ZYP1/ZIP1) (7):
- Sspon.02G0042050-1B
- Sspon.05G0025500-1B
- Sspon.05G0025500-1P
- Sspon.05G0025500-2C
- Sspon.05G0025500-2P
- Sspon.05G0025500-3D
- Sspon.05G0025500-3P

Cell cycle organisation > mitosis and meiosis > meiotic recombination > meiotic crossover > class I interference-sensitive crossover pathway > SHOC1-PTD heterodimer (10):
Sspon.04G0000720-1A Sspon.04G0000720-1P Sspon.04G0000720-3D Sspon.07G0000660-1A Sspon.07G0000660-1P Sspon.07G0000660-2B Sspon.07G0000660-3D Sspon.08G0012360-1A Sspon.08G0012360-2B Sspon.08G0012360-3D

Cell cycle organisation > mitosis and meiosis > meiotic recombination > meiotic crossover > class I interference-sensitive crossover pathway > accessory protein (SPO22/ZIP4) (4):
- Sspon.03G0001510-2B
- Sspon.03G0001500-3C
- Sspon.03G0001510-1A
- Sspon.03G0001500-2B

Cell cycle organisation > mitosis and meiosis > meiotic recombination > meiotic crossover > class I interference-sensitive crossover pathway > double Holliday junction resolving protein (MLH3) (3):
- Sspon.02G0036180-1B
- Sspon.02G0036180-2D
- Sspon.02G0038160-2D

Cell cycle organisation > mitosis and meiosis > meiotic recombination > meiotic crossover > class I interference-sensitive crossover pathway > pachytene checkpoint protein (PCH2/CRC1) (4):
- Sspon.05G0037920-1D
- Sspon.05G0008840-2B
- Sspon.05G0008840-1A
- Sspon.05G0008840-3C

Cell cycle organisation > mitosis and meiosis > meiotic recombination > meiotic crossover > class I interference-sensitive crossover pathway > accessory protein (HEI10/ZIP3) (3):
Sspon.04G0027290-1B, Sspon.04G0027290-2C, Sspon.04G0027290-3D

Cell cycle organisation > mitosis and meiosis > meiotic recombination > meiotic crossover > class I interference-sensitive crossover pathway > accessory protein (BVF1) (2):
Sspon.03G0014990-1A, Sspon.03G0014990-2C
